N(7)-methylguanine-tRNA biosynthesis in Bradyrhizobium shewense

Class: tRNA modification. Proteins placed by automatic annotation (unreviewed entries).

Member: tRNA (guanine(46)-N(7))-methyltransferase (EC 2.1.1.33). Genes: trmB (GA0061098_1013112, A0A1C3X9B2)
  guanosine(46) in tRNA + S-adenosyl-L-methionine = N(7)-methylguanosine(46) in tRNA + S-adenosyl-L-homocysteine [RHEA:42708]
